Regulon: Medtr2g008840 targets
Species: Medicago truncatula
Database: PlantRegMap
Method: promoter scan with the factor's binding motif, no further support

Genes with the motif in their promoter (602):
Medtr3g100570, Medtr3g082890, Medtr2g481150, Medtr1116s0020, Medtr1g044550, Medtr8g087757, Medtr7g034270, Medtr4g013250, Medtr8g063810, Medtr3g005100, Medtr6g007010, Medtr1399s0020, Medtr1g052850, Medtr1g080427, Medtr3g112470, Medtr4g080030, Medtr7g028468, Medtr7g108200, Medtr1g039175, Medtr4g128570, Medtr4g073490, Medtr8g052120, Medtr4g094548, Medtr1516s0010, Medtr8g012410,
Medtr7g026390, Medtr7g097130, Medtr0093s0070, Medtr3g103090, Medtr0353s0030, Medtr2g038220, Medtr1040s0010, Medtr5g013900, Medtr8g089820, Medtr7g056353, Medtr1g079340, Medtr2g079650, Medtr7g108535, Medtr5g460740, Medtr4g132880, Medtr5g082620, Medtr8g064670, Medtr0837s0010, Medtr4g027400, Medtr3g450670, Medtr6g017175, Medtr6g012730, Medtr1g030870, Medtr6g037000, Medtr8g032850,
Medtr7g011390, Medtr0666s0020, Medtr5g015830, Medtr7g105530, Medtr7g090840, Medtr4g125960, Medtr8g017060, Medtr4g063620, Medtr6g470960, Medtr7g094910, Medtr8g106795, Medtr3g064620, Medtr1g012570, Medtr8g007500, Medtr4g039540, Medtr3g050240, Medtr3g074670, Medtr1856s0010, Medtr0893s0020, Medtr7g022870, Medtr2g047895, Medtr1g105910, Medtr8g077340, Medtr6g052000, Medtr7g028448,
Medtr1g082670, Medtr0069s0080, Medtr8g068670, Medtr1g095480, Medtr1g076780, Medtr4g092840, Medtr6g059800, Medtr7g080380, Medtr4g122580, Medtr0161s0050, Medtr8g096500, Medtr4g080720, Medtr1g050502, Medtr7g112910, Medtr2g007450, Medtr0073s0010, Medtr1314s0010, Medtr7g068270, Medtr6g071935, Medtr1g012160, Medtr8g102240, Medtr5g013660, Medtr1g105920, Medtr4g082210, Medtr3g053400,
Medtr5g083270, Medtr0195s0040, Medtr3g096340, Medtr8g086360, Medtr0806s0010, Medtr7g461350, Medtr8g086130, Medtr1928s0010, Medtr3g452290, Medtr6g033260, Medtr1168s0010, Medtr2g022400, Medtr8g469440, Medtr1g027360, Medtr2g039090, Medtr1g070405, Medtr1g085180, Medtr0064s0060, Medtr0052s0090, Medtr1g041495, Medtr7g066140, Medtr1g096000, Medtr5g058140, Medtr7g078930, Medtr4g029610,
Medtr1727s0010, Medtr5g022650, Medtr7g081660, Medtr2160s0010, Medtr4g124420, Medtr5g056860, Medtr2g093330, Medtr3g005495, Medtr2g063720, Medtr1g055085, Medtr6g091660, Medtr4g121570, Medtr0233s0050, Medtr3g462650, Medtr3g077990, Medtr4g451465, Medtr1169s0010, Medtr1490s0010, Medtr8g040740, Medtr2g013990, Medtr8g099600, Medtr3g080550, Medtr5g035210, Medtr1g012210, Medtr1g034000,
Medtr7g110630, Medtr0052s0160, Medtr1g109710, Medtr3g436150, Medtr6g038530, Medtr0390s0030, Medtr8g090320, Medtr3g094760, Medtr6g035325, Medtr4g077947, Medtr3g113090, Medtr3g056470, Medtr1g018300, Medtr3g052920, Medtr0010s0130, Medtr0064s0070, Medtr4g007580, Medtr1g026750, Medtr0787s0010, Medtr8g089540, Medtr3g005050, Medtr3g108270, Medtr1g017170, Medtr1906s0010, Medtr2023s0010,
Medtr1g036260, Medtr3g107713, Medtr1553s0010, Medtr0681s0020, Medtr7g055590, Medtr7g113400, Medtr7g018320, Medtr3g048350, Medtr6g464540, Medtr5g029190, Medtr2g066740, Medtr6g015630, Medtr3g031890, Medtr6g084680, Medtr7g080480, Medtr2g007710, Medtr0776s0010, Medtr1742s0010, Medtr0019s0150, Medtr5g026700, Medtr1g067700, Medtr2g021870, Medtr2g022750, Medtr1g014330, Medtr0368s0020,
Medtr1279s0010, Medtr0027s0090, Medtr1675s0010, Medtr1761s0010, Medtr0095s0110, Medtr1728s0010, Medtr1g075900, Medtr6g003940, Medtr2g025790, Medtr2g073540, Medtr7g068700, Medtr1277s0010, Medtr1g103600, Medtr2152s0010, Medtr6g037060, Medtr4g134430, Medtr6g461840, Medtr3g114360, Medtr5g013650, Medtr4g091970, Medtr6g053360, Medtr5g091830, Medtr5g080295, Medtr2g098960, Medtr2g044210,
Medtr4g094595, Medtr1g025235, Medtr1218s0010, Medtr4g006250, Medtr5g011820, Medtr1g054975, Medtr0052s0150, Medtr8g042100, Medtr1509s0010, Medtr1535s0010, Medtr6g464180, Medtr1g052855, Medtr6g471790, Medtr8g059325, Medtr2g099400, Medtr4g026580, Medtr0007s0250, Medtr3g095900, Medtr8g012072, Medtr4g060790, Medtr1g063270, Medtr3g093185, Medtr1g094215, Medtr8g075810, Medtr1g107475,
Medtr2g039140, Medtr0616s0020, Medtr1g014140, Medtr2g083690, Medtr1g115250, Medtr4g028050, Medtr2g098315, Medtr1329s0010, Medtr6g037690, Medtr2g079630, Medtr6g471100, Medtr1123s0010, Medtr8g085910, Medtr4g086540, Medtr5g066990, Medtr1g047160, Medtr8g479380, Medtr5g013975, Medtr6g049080, Medtr1g061560, Medtr2g020335, Medtr8g432400, Medtr1g107315, Medtr1g044040, Medtr8g094980,
Medtr7g017300, Medtr6g051800, Medtr3g117530, Medtr6g488210, Medtr5g083700, Medtr1g105600, Medtr7g076210, Medtr1082s0020, Medtr1g034330, Medtr1101s0010, Medtr1g115535, Medtr1g012840, Medtr3g085380, Medtr2095s0010, Medtr3g095790, Medtr8g007305, Medtr0433s0030, Medtr6g079450, Medtr2102s0010, Medtr3g464310, Medtr5g044260, Medtr2g104920, Medtr3g034010, Medtr5g040200, Medtr6g091650,
Medtr5g028610, Medtr8g090225, Medtr4g119680, Medtr3g005820, Medtr7g084200, Medtr7g027027, Medtr2g013120, Medtr3g056645, Medtr0644s0020, Medtr0015s0160, Medtr1g117040, Medtr4g115450, Medtr1307s0010, Medtr3g108490, Medtr4g119460, Medtr2g076240, Medtr4g053360, Medtr2g034740, Medtr1g061250, Medtr1207s0010, Medtr0921s0010, Medtr1313s0010, Medtr8g101320, Medtr4g025710, Medtr1g029420,
Medtr3g100280, Medtr0100s0070, Medtr3g100970, Medtr1g043610, Medtr4g077760, Medtr7g075940, Medtr3g087780, Medtr2g066830, Medtr7g033915, Medtr4g077950, Medtr6g024135, Medtr1205s0010, Medtr7g096850, Medtr1g114700, Medtr5g056500, Medtr5g069440, Medtr1g105820, Medtr5g024750, Medtr2g043020, Medtr7g078470, Medtr0004s0260, Medtr1599s0020, Medtr5g006830, Medtr2114s0010, Medtr4g074995,
Medtr8g062410, Medtr2g035660, Medtr0960s0020, Medtr2g055490, Medtr6g074110, Medtr3g007260, Medtr8g027930, Medtr4g057665, Medtr5g020480, Medtr8g099105, Medtr4g103630, Medtr3g105230, Medtr1534s0010, Medtr3g062400, Medtr8g461300, Medtr1g053525, Medtr1g090770, Medtr3g052870, Medtr6g059715, Medtr0055s0040, Medtr8g014600, Medtr6g036980, Medtr4g011050, Medtr5g082750, Medtr5g014370,
Medtr5g055390, Medtr4g066630, Medtr7g117950, Medtr7g009270, Medtr8g038785, Medtr5g025420, Medtr6g016670, Medtr1693s0010, Medtr1g022125, Medtr4g100630, Medtr4g093835, Medtr7g099763, Medtr5g094450, Medtr4g074610, Medtr3g023510, Medtr6g065070, Medtr2g102150, Medtr5g079230, Medtr5g059070, Medtr7g026780, Medtr1586s0010, Medtr6g088660, Medtr2129s0010, Medtr5g459570, Medtr5g020190,
Medtr3g105420, Medtr0132s0050, Medtr7g056153, Medtr8g064130, Medtr7g080230, Medtr1576s0010, Medtr5g023120, Medtr2g070800, Medtr5g039530, Medtr1g033830, Medtr3g061910, Medtr7g407000, Medtr5g013970, Medtr6g471200, Medtr6g039100, Medtr5g042010, Medtr3g436570, Medtr1g009200, Medtr6g066100, Medtr6g069580, Medtr4g107390, Medtr2g103880, Medtr1g101130, Medtr2g014880, Medtr7g038780,
Medtr0714s0010, Medtr1g009570, Medtr0021s0130, Medtr7g101860, Medtr7g090850, Medtr6g052660, Medtr8g028640, Medtr6g037050, Medtr2g090175, Medtr3g466150, Medtr4g128590, Medtr7g089600, Medtr8g058965, Medtr0133s0060, Medtr6g036830, Medtr3g030390, Medtr7g024373, Medtr3g084780, Medtr3g108300, Medtr8g015860, Medtr8g079990, Medtr8g073170, Medtr4g037420, Medtr3g072930, Medtr1545s0020,
Medtr3g438210, Medtr7g016690, Medtr1g070515, Medtr1g063330, Medtr4g127180, Medtr7g114320, Medtr0322s0040, Medtr0875s0010, Medtr2g017825, Medtr2g030740, Medtr8g080190, Medtr5g055660, Medtr0030s0430, Medtr5g084777, Medtr5g084823, Medtr1065s0010, Medtr4g068820, Medtr0616s0010, Medtr3g011480, Medtr2g435530, Medtr6g034915, Medtr4g086430, Medtr0829s0010, Medtr2g084315, Medtr4g119430,
Medtr0055s0140, Medtr5g060630, Medtr1g056560, Medtr6g072310, Medtr4g093790, Medtr1g070190, Medtr0311s0010, Medtr5g090550, Medtr5g043285, Medtr3g082380, Medtr5g009830, Medtr2g095090, Medtr8g027700, Medtr4g119960, Medtr1g094185, Medtr4g012740, Medtr3g092170, Medtr7g015740, Medtr1g040865, Medtr5g057660, Medtr3g047490, Medtr6g464050, Medtr8g432390, Medtr6g453040, Medtr4g021535,
Medtr0644s0030, Medtr1592s0010, Medtr1g021632, Medtr1g114020, Medtr0095s0040, Medtr1g088375, Medtr4g036915, Medtr3g449540, Medtr7g065290, Medtr7g058440, Medtr7g060760, Medtr2g016490, Medtr2g090355, Medtr0752s0020, Medtr7g080060, Medtr4g106540, Medtr3g071010, Medtr4g119510, Medtr1229s0010, Medtr8g020860, Medtr8g072400, Medtr3g098265, Medtr2g066010, Medtr0969s0030, Medtr1g009490,
Medtr1851s0010, Medtr7g029025, Medtr1g029410, Medtr5g020990, Medtr5g012990, Medtr1g049330, Medtr6g037010, Medtr6g069180, Medtr3g110560, Medtr1970s0010, Medtr4g106960, Medtr7g057540, Medtr7g082570, Medtr4g036950, Medtr8g447330, Medtr1g070110, Medtr3g449550, Medtr1g055055, Medtr1g074880, Medtr4g019840, Medtr2g077240, Medtr1529s0010, Medtr3g450540, Medtr4g123670, Medtr1g078050,
Medtr5g004970, Medtr4g068310, Medtr1g101710, Medtr1621s0020, Medtr3g094230, Medtr8g085950, Medtr5g005670, Medtr1144s0010, Medtr6g091830, Medtr2149s0010, Medtr6g038820, Medtr0018s0290, Medtr1g089110, Medtr1589s0010, Medtr8g022980, Medtr1g054340, Medtr5g020465, Medtr8g442370, Medtr0271s0060, Medtr1g423950, Medtr2025s0010, Medtr1676s0010, Medtr1g092520, Medtr3g108220, Medtr8g075510,
Medtr5g034230, Medtr8g064910, Medtr1g018515, Medtr7g016700, Medtr0994s0010, Medtr7g105010, Medtr1g090130, Medtr2g084210, Medtr5g077490, Medtr8g062420, Medtr5g049460, Medtr6g079440, Medtr7g060960, Medtr6g051405, Medtr7g115290, Medtr3g075430, Medtr1g012020, Medtr1g070100, Medtr5g025030, Medtr2g086650, Medtr5g085930, Medtr0878s0020, Medtr0057s0080, Medtr1g063800, Medtr8g054420,
Medtr1196s0010, Medtr4g115610
